NAD biosynthesis in Nautilia profundicola AmH

Genome GCF_000021725.1 (Campylobacterota); 6 of 9 orthologous groups present.

- NadB, Aspartate oxidase (COG0029; EC 1.4.3.16): NAMH_RS04865 (WP_015901926.1, 475 aa)
  L-aspartate + O2 = iminosuccinate + H2O2
- NadA, Quinolinate synthase (COG0379; EC 2.5.1.72): NAMH_RS00995 (WP_012663624.1, 323 aa)
  iminosuccinate + dihydroxyacetone phosphate = quinolinate + phosphate + 2 H2O + H(+)
- NadC, Nicotinate-nucleotide pyrophosphorylase (COG0157; EC 2.4.2.19): NAMH_RS00915 (WP_012663852.1, 274 aa), NAMH_RS00990 (WP_143709727.1, 274 aa)
  nicotinate beta-D-ribonucleotide + CO2 + diphosphate = quinolinate + 5-phospho-alpha-D-ribose 1-diphosphate + 2 H(+)
- NadD, Nicotinate mononucleotide adenylyltransferase (COG1057; EC 2.7.7.18): NAMH_RS02290 (WP_015902422.1, 178 aa)
  nicotinate beta-D-ribonucleotide + ATP + H(+) = deamido-NAD(+) + diphosphate
- NadE, NAD+ synthase (COG0171; EC 6.3.1.5): NAMH_RS03060 (WP_041361525.1, 271 aa)
  deamido-NAD(+) + NH4(+) + ATP = AMP + diphosphate + NAD(+) + H(+)
- PncC, Nicotinamide mononucleotide deamidase (COG1546; EC 3.5.1.42): NAMH_RS03440 (WP_012663990.1, 336 aa)
  beta-nicotinamide D-ribonucleotide + H2O = nicotinate beta-D-ribonucleotide + NH4(+)
Not found in this genome: PncB (COG1488), NadR (COG1056), NadR3 (COG3172)
